Clusters of the STRING functional association network
Organism: Actinomadura madurae
Each line gives the genes, then the name.

SFO37509.1 (Aminocarboxymuconate-semialdehyde decarboxylase); SFO37536.1 (3-hydroxyanthranilate 3,4-dioxygenase); SFO65810.1 (3-hydroxyisobutyrate dehydrogenase); SFO65824.1 (Hypothetical protein); SFO65844.1 (4-oxalomesaconate tautomerase); SFO65858.1 (4-hydroxy-4-methyl-2-oxoglutarate aldolase); SFO65871.1 (4-oxalomesaconate hydratase); SFO80550.1 (Kynurenine 3-monooxygenase); SFP33331.1 (Predicted metal-dependent hydrolase, TIM-barrel fold); SFP37059.1 (Predicted metal-dependent hydrolase, TIM-barrel fold); SFP29917.1 (Hypothetical protein); SFP69121.1 (RraA famliy); SFP67477.1 (Amidohydrolase); SFP67499.1 (Fumarylacetoacetate (FAA) hydrolase family protein); SFP98839.1 (Predicted metal-dependent hydrolase, TIM-barrel fold); SFQ17269.1 (Aminocarboxymuconate-semialdehyde decarboxylase); nbaC (3-hydroxyanthranilate 3,4-dioxygenase); SFQ17333.1 (2-aminomuconate deaminase); SFQ17355.1 (2-oxo-3-hexenedioate decarboxylase); SFQ17397.1 (Aminomuconate-semialdehyde/2-hydroxymuconate-6- semialdehyde dehydroge); SFQ29160.1 (Hypothetical protein) -> Mixed, incl. Amidohydrolase, and PrpF protein
SFO37509.1 (Aminocarboxymuconate-semialdehyde decarboxylase); SFO37536.1 (3-hydroxyanthranilate 3,4-dioxygenase); SFO80550.1 (Kynurenine 3-monooxygenase); SFP33331.1 (Predicted metal-dependent hydrolase, TIM-barrel fold); SFP98839.1 (Predicted metal-dependent hydrolase, TIM-barrel fold); SFQ17269.1 (Aminocarboxymuconate-semialdehyde decarboxylase); nbaC (3-hydroxyanthranilate 3,4-dioxygenase); SFQ17333.1 (2-aminomuconate deaminase); SFQ17355.1 (2-oxo-3-hexenedioate decarboxylase); SFQ17397.1 (Aminomuconate-semialdehyde/2-hydroxymuconate-6- semialdehyde dehydroge); SFQ29160.1 (Hypothetical protein) -> 2-amino-3-carboxymuconate-6-semialdehyde decarboxylase, and 3-hydroxyanthranilic acid dioxygenase
SFO37509.1 (Aminocarboxymuconate-semialdehyde decarboxylase); SFO37536.1 (3-hydroxyanthranilate 3,4-dioxygenase); SFO80550.1 (Kynurenine 3-monooxygenase); SFP33331.1 (Predicted metal-dependent hydrolase, TIM-barrel fold); SFP98839.1 (Predicted metal-dependent hydrolase, TIM-barrel fold); SFQ29160.1 (Hypothetical protein) -> 2-amino-3-carboxymuconate-6-semialdehyde decarboxylase, and 3-hydroxyanthranilic acid dioxygenase
SFQ17269.1 (Aminocarboxymuconate-semialdehyde decarboxylase); nbaC (3-hydroxyanthranilate 3,4-dioxygenase); SFQ17333.1 (2-aminomuconate deaminase); SFQ17355.1 (2-oxo-3-hexenedioate decarboxylase); SFQ17397.1 (Aminomuconate-semialdehyde/2-hydroxymuconate-6- semialdehyde dehydroge) -> Mixed, incl. 3-hydroxyanthranilic acid dioxygenase, and Dioxin degradation
SFN32825.1 (Acyl-CoA synthetase (AMP-forming)/AMP-acid ligase II); SFN60854.1 (Amino acid adenylation domain-containing protein); SFN60883.1 (Non-ribosomal peptide synthase domain TIGR01720); SFN60914.1 (Non-ribosomal peptide synthase domain TIGR01720/amino acid adenylation); SFN60943.1 (Amino acid adenylation domain-containing protein); SFN60965.1 (MbtH protein); SFO44774.1 (Mycobactin phenyloxazoline synthetase); SFO58387.1 (Phosphopantetheine attachment site); SFO58424.1 (Acyl transferase domain-containing protein); SFO58533.1 (Acyl transferase domain-containing protein); SFO58652.1 (Methyltransferase domain-containing protein); SFO58832.1 (Acyl transferase domain-containing protein); SFO58884.1 (Acyl transferase domain-containing protein); SFO58951.1 (Amino acid adenylation domain-containing protein); SFO58974.1 (Phosphopantetheine attachment site); SFO58995.1 (KR domain-containing protein); SFP29171.1 (Amino acid adenylation domain-containing protein); SFP29557.1 (Nonribosomal peptide synthetase DhbF); SFP31186.1 (Amino acid adenylation domain-containing protein); SFP31220.1 (Pyochelin synthetase); SFP69223.1 (Phosphopantetheine attachment site); SFP69382.1 (Methyltransferase domain-containing protein); SFP69552.1 (Amino acid adenylation domain-containing protein); SFP82876.1 (Acyl transferase domain-containing protein); SFQ36534.1 (Thioesterase domain-containing protein); SFQ37819.1 (8-amino-7-oxononanoate synthase); SFQ50179.1 (Phosphopantetheine attachment site) -> Phosphopantetheine binding, and Polyketide synthase, phosphopantetheine-binding domain
SFO65810.1 (3-hydroxyisobutyrate dehydrogenase); SFO65824.1 (Hypothetical protein); SFO65844.1 (4-oxalomesaconate tautomerase); SFO65858.1 (4-hydroxy-4-methyl-2-oxoglutarate aldolase); SFO65871.1 (4-oxalomesaconate hydratase); SFP37059.1 (Predicted metal-dependent hydrolase, TIM-barrel fold); SFP29917.1 (Hypothetical protein); SFP69121.1 (RraA famliy) -> Mixed, incl. PrpF protein, and Nuclease inhibitor activity
SFN32825.1 (Acyl-CoA synthetase (AMP-forming)/AMP-acid ligase II); SFN60883.1 (Non-ribosomal peptide synthase domain TIGR01720); SFN60914.1 (Non-ribosomal peptide synthase domain TIGR01720/amino acid adenylation); SFN60943.1 (Amino acid adenylation domain-containing protein); SFO44774.1 (Mycobactin phenyloxazoline synthetase); SFO58387.1 (Phosphopantetheine attachment site); SFO58424.1 (Acyl transferase domain-containing protein); SFO58533.1 (Acyl transferase domain-containing protein); SFO58652.1 (Methyltransferase domain-containing protein); SFO58832.1 (Acyl transferase domain-containing protein); SFO58974.1 (Phosphopantetheine attachment site); SFO58995.1 (KR domain-containing protein); SFP29171.1 (Amino acid adenylation domain-containing protein); SFP29557.1 (Nonribosomal peptide synthetase DhbF); SFP69223.1 (Phosphopantetheine attachment site); SFP69382.1 (Methyltransferase domain-containing protein); SFP69552.1 (Amino acid adenylation domain-containing protein); SFP82876.1 (Acyl transferase domain-containing protein); SFQ37819.1 (8-amino-7-oxononanoate synthase); SFQ50179.1 (Phosphopantetheine attachment site) -> Phosphopantetheine binding, and Fatty acyl-AMP ligase /fatty acyl-CoA ligase
SFO19413.1 (Nucleoside-diphosphate-sugar epimerase); SFO19433.1 (Hypothetical protein); SFP57457.1 (2-polyprenyl-6-methoxyphenol hydroxylase); SFP57484.1 (Hypothetical protein); SFQ15706.1 (Diadenosine tetraphosphate (Ap4A) hydrolase); SFQ15740.1 (Hypothetical protein) -> Mixed, incl. Lipid droplet, and HIT domain
SFN28044.1 (L-alanine-DL-glutamate epimerase); SFN28073.1 (5-dehydro-4-deoxyglucarate dehydratase); SFN57971.1 (L-alanine-DL-glutamate epimerase); SFO18414.1 (4-hydroxy-2-oxoheptanedioate aldolase); SFO34523.1 (Carboxymethylenebutenolidase); SFO37165.1 (Carboxymethylenebutenolidase); SFO37549.1 (P-hydroxybenzoate 3-monooxygenase); SFO38551.1 (4-hydroxy-tetrahydrodipicolinate synthase); SFO43330.1 (O-succinylbenzoate synthase); SFO47752.1 (Carboxymethylenebutenolidase); SFO48426.1 (Anaphase-promoting complex subunit 5); SFO48448.1 (RNA polymerase, sigma subunit, ECF family); SFO48469.1 (Protocatechuate 3,4-dioxygenase, beta subunit); SFO48486.1 (Protocatechuate 3,4-dioxygenase, alpha subunit); SFO48506.1 (3-carboxy-cis,cis-muconate cycloisomerase); SFO48527.1 (3-oxoadipate enol-lactonase); SFO48547.1 (4-carboxymuconolactone decarboxylase); SFO48566.1 (DNA-binding transcriptional regulator, IclR family); SFO48586.1 (P-hydroxybenzoate 3-monooxygenase); SFO50505.1 (O-succinylbenzoic acid--CoA ligase); menB (1,4-Dihydroxy-2-naphthoyl-CoA synthase); menC-2 (O-succinylbenzoate synthase); menD (2-succinyl-5-enolpyruvyl-6-hydroxy-3- cyclohexene-1-carboxylate syntha); SFO55612.1 (L-alanine-DL-glutamate epimerase); SFO59613.1 (Carboxymethylenebutenolidase); SFO65323.1 (Glucarate dehydratase); SFO89135.1 (NADP-dependent aldehyde dehydrogenase); SFO89176.1 (D-glucarate dehydratase); SFP04095.1 (L-alanine-DL-glutamate epimerase); SFP04504.1 (Protocatechuate 3,4-dioxygenase beta subunit); SFP04532.1 (Protocatechuate 3,4-dioxygenase alpha subunit); SFP46979.1 (Muconate cycloisomerase); SFP61922.1 (Hydroxyquinol 1,2-dioxygenase); SFP86320.1 (Alcohol dehydrogenase, class IV); SFQ46739.1 (Isochorismate synthase) -> Mixed, incl. Enolase C-terminal domain-like, and Intradiol ring-cleavage dioxygenase, core
SFN28044.1 (L-alanine-DL-glutamate epimerase); SFN28073.1 (5-dehydro-4-deoxyglucarate dehydratase); SFN57971.1 (L-alanine-DL-glutamate epimerase); SFO18414.1 (4-hydroxy-2-oxoheptanedioate aldolase); SFO34523.1 (Carboxymethylenebutenolidase); SFO37165.1 (Carboxymethylenebutenolidase); SFO38551.1 (4-hydroxy-tetrahydrodipicolinate synthase); SFO43330.1 (O-succinylbenzoate synthase); SFO47752.1 (Carboxymethylenebutenolidase); SFO50505.1 (O-succinylbenzoic acid--CoA ligase); menB (1,4-Dihydroxy-2-naphthoyl-CoA synthase); menC-2 (O-succinylbenzoate synthase); menD (2-succinyl-5-enolpyruvyl-6-hydroxy-3- cyclohexene-1-carboxylate syntha); SFO55612.1 (L-alanine-DL-glutamate epimerase); SFO59613.1 (Carboxymethylenebutenolidase); SFO65323.1 (Glucarate dehydratase); SFO89135.1 (NADP-dependent aldehyde dehydrogenase); SFO89176.1 (D-glucarate dehydratase); SFP04095.1 (L-alanine-DL-glutamate epimerase); SFP46979.1 (Muconate cycloisomerase); SFP61922.1 (Hydroxyquinol 1,2-dioxygenase); SFP86320.1 (Alcohol dehydrogenase, class IV); SFQ46739.1 (Isochorismate synthase) -> Mixed, incl. Enolase C-terminal domain-like, and Dienelactone hydrolase
SFO34523.1 (Carboxymethylenebutenolidase); SFO37165.1 (Carboxymethylenebutenolidase); SFO43330.1 (O-succinylbenzoate synthase); SFO47752.1 (Carboxymethylenebutenolidase); SFO50505.1 (O-succinylbenzoic acid--CoA ligase); menB (1,4-Dihydroxy-2-naphthoyl-CoA synthase); menC-2 (O-succinylbenzoate synthase); menD (2-succinyl-5-enolpyruvyl-6-hydroxy-3- cyclohexene-1-carboxylate syntha); SFO55612.1 (L-alanine-DL-glutamate epimerase); SFO59613.1 (Carboxymethylenebutenolidase); SFP04095.1 (L-alanine-DL-glutamate epimerase); SFP46979.1 (Muconate cycloisomerase); SFP61922.1 (Hydroxyquinol 1,2-dioxygenase); SFP86320.1 (Alcohol dehydrogenase, class IV); SFQ46739.1 (Isochorismate synthase) -> Enolase C-terminal domain-like, and Dienelactone hydrolase
SFN32825.1 (Acyl-CoA synthetase (AMP-forming)/AMP-acid ligase II); SFN60883.1 (Non-ribosomal peptide synthase domain TIGR01720); SFN60914.1 (Non-ribosomal peptide synthase domain TIGR01720/amino acid adenylation); SFN60943.1 (Amino acid adenylation domain-containing protein); SFO58387.1 (Phosphopantetheine attachment site); SFO58533.1 (Acyl transferase domain-containing protein); SFO58652.1 (Methyltransferase domain-containing protein); SFO58832.1 (Acyl transferase domain-containing protein); SFO58974.1 (Phosphopantetheine attachment site); SFO58995.1 (KR domain-containing protein); SFP69382.1 (Methyltransferase domain-containing protein); SFP69552.1 (Amino acid adenylation domain-containing protein); SFQ37819.1 (8-amino-7-oxononanoate synthase); SFQ50179.1 (Phosphopantetheine attachment site) -> Phosphopantetheine binding, and Fatty acyl-AMP ligase /fatty acyl-CoA ligase
SFO34523.1 (Carboxymethylenebutenolidase); SFO37165.1 (Carboxymethylenebutenolidase); SFO47752.1 (Carboxymethylenebutenolidase); SFO59613.1 (Carboxymethylenebutenolidase); SFP61922.1 (Hydroxyquinol 1,2-dioxygenase); SFP86320.1 (Alcohol dehydrogenase, class IV) -> Dienelactone hydrolase, and Catechol dioxygenase activity
SFO43330.1 (O-succinylbenzoate synthase); SFO50505.1 (O-succinylbenzoic acid--CoA ligase); menB (1,4-Dihydroxy-2-naphthoyl-CoA synthase); menC-2 (O-succinylbenzoate synthase); menD (2-succinyl-5-enolpyruvyl-6-hydroxy-3- cyclohexene-1-carboxylate syntha); SFQ46739.1 (Isochorismate synthase) -> Menaquinone biosynthesis, and ADC synthase
SFN28044.1 (L-alanine-DL-glutamate epimerase); SFN28073.1 (5-dehydro-4-deoxyglucarate dehydratase); SFO38551.1 (4-hydroxy-tetrahydrodipicolinate synthase); SFO89135.1 (NADP-dependent aldehyde dehydrogenase); SFO89176.1 (D-glucarate dehydratase) -> DapA-like, and Glucarate metabolic process
SFN32825.1 (Acyl-CoA synthetase (AMP-forming)/AMP-acid ligase II); SFN60883.1 (Non-ribosomal peptide synthase domain TIGR01720); SFO58387.1 (Phosphopantetheine attachment site); SFO58832.1 (Acyl transferase domain-containing protein); SFO58974.1 (Phosphopantetheine attachment site); SFP69552.1 (Amino acid adenylation domain-containing protein) -> Mixed, incl. Non-ribosomal peptide synthase, and Acyl transferase domain
SFO37549.1 (P-hydroxybenzoate 3-monooxygenase); SFO48426.1 (Anaphase-promoting complex subunit 5); SFO48448.1 (RNA polymerase, sigma subunit, ECF family); SFO48469.1 (Protocatechuate 3,4-dioxygenase, beta subunit); SFO48486.1 (Protocatechuate 3,4-dioxygenase, alpha subunit); SFO48506.1 (3-carboxy-cis,cis-muconate cycloisomerase); SFO48527.1 (3-oxoadipate enol-lactonase); SFO48547.1 (4-carboxymuconolactone decarboxylase); SFO48566.1 (DNA-binding transcriptional regulator, IclR family); SFO48586.1 (P-hydroxybenzoate 3-monooxygenase); SFP04504.1 (Protocatechuate 3,4-dioxygenase beta subunit); SFP04532.1 (Protocatechuate 3,4-dioxygenase alpha subunit) -> Mixed, incl. Intradiol ring-cleavage dioxygenase, core, and Anaphase-promoting complex subunit 5 domain
SFO48469.1 (Protocatechuate 3,4-dioxygenase, beta subunit); SFO48486.1 (Protocatechuate 3,4-dioxygenase, alpha subunit); SFO48506.1 (3-carboxy-cis,cis-muconate cycloisomerase); SFO48527.1 (3-oxoadipate enol-lactonase); SFO48547.1 (4-carboxymuconolactone decarboxylase) -> Dioxygenase, and 4-carboxymuconolactone decarboxylase
SFP68846.1 (2-polyprenyl-6-methoxyphenol hydroxylase); SFP68883.1 (Predicted arabinose efflux permease, MFS family); SFP68921.1 (Uncharacterized membrane protein YoaK, UPF0700 family); SFP68955.1 (Gamma-glutamyltransferase 2. Threonine peptidase. MEROPS family T03); SFP68992.1 (Protein of unknown function); SFP69028.1 (Pimeloyl-ACP methyl ester carboxylesterase) -> Mixed, incl. Protein of unknown function DUF3500, and Protein of unknown function DUF1275
SFQ30101.1 (Hypothetical protein); SFQ30126.1 (Hypothetical protein); SFQ30202.1 (Acyl-CoA reductase); SFQ30229.1 (Carotenoid cleavage dioxygenase); SFQ30258.1 (Hypothetical protein); SFQ30287.1 (DNA-binding transcriptional regulator, PadR family) -> Mixed, incl. Carotenoid oxygenase, and Virulence activator alpha C-term
SFN47492.1 (Hypothetical protein); SFN47520.1 (Phosphotransferase enzyme family protein); SFN47546.1 (Long-chain acyl-CoA synthetase); SFN47608.1 (Predicted arabinose efflux permease, MFS family); SFN47634.1 (Hypothetical protein); SFN47725.1 (Hypothetical protein) -> Mixed, incl. Transcription factor zinc-finger, and Aminoglycoside phosphotransferase
SFN32741.1 (Prephenate dehydrogenase); SFN11340.1 (Phosphoesterase RecJ domain-containing protein); SFN15256.1 (Transcriptional regulator, GntR family); trpD (Anthranilate phosphoribosyltransferase); SFN19755.1 (3-deoxy-D-arabinoheptulosonate-7-phosphate synthase); hisG (ATP phosphoribosyltransferase); aroC (Chorismate synthase); aroK (Shikimate kinase); aroB (3-dehydroquinate synthase); aroQ (3-dehydroquinate dehydratase); SFN23163.1 (Chorismate mutase); SFN23250.1 (Cys-tRNA(Pro)/Cys-tRNA(Cys) deacylase); SFN23270.1 (Hypothetical protein); SFN23288.1 (Phenazine biosynthesis protein PhzF family); hisD (Histidinol dehydrogenase); hisC (Histidinol phosphate aminotransferase apoenzyme); hisB (Imidazoleglycerol-phosphate dehydratase); SFN23373.1 (Hypothetical protein); hisH (Imidazole glycerol phosphate synthase subunit hisH); hisA (1-(5-phosphoribosyl)-5-[(5- phosphoribosylamino)methylideneamino] imid); hisF (Cyclase); trpC (Indole-3-glycerol phosphate synthase); trpB (Tryptophan synthase, beta chain); trpA (Tryptophan synthase, alpha chain); SFN24915.1 (Myo-inositol-1(or 4)-monophosphatase); SFN24939.1 (Hypothetical protein); SFN24963.1 (Hypothetical protein); SFN26508.1 (Chorismate mutase); SFN26537.1 (Prephenate dehydrogenase); SFN46262.1 (Myo-inositol-1(or 4)-monophosphatase); SFN91962.1 (3'(2'),5'-bisphosphate nucleotidase); hisD-2 (Sulfopropanediol 3-dehydrogenase); SFO30267.1 (Protein N-acetyltransferase, RimJ/RimL family); SFO45133.1 (Salicylate synthase); SFO47565.1 (Anthranilate synthase, component I); SFO55415.1 (Para-aminobenzoate synthetase component 1); SFO59872.1 (Histidinol-phosphate/aromatic aminotransferase or cobyric acid decarbo); aroA (3-phosphoshikimate 1-carboxyvinyltransferase); SFO66963.1 (Histidinol-phosphate phosphatase); SFO76591.1 (GntR family transcriptional regulator / MocR family aminotransferase); SFO91263.1 (Predicted arabinose efflux permease, MFS family); SFO91294.1 (Transcriptional regulator, GntR family); SFP09158.1 (Prephenate dehydratase); SFP10795.1 (phosphoribosyl-AMP cyclohydrolase); pat (Histidinol-phosphate aminotransferase); SFP23755.1 (Hypothetical protein); SFP23786.1 (GntR family transcriptional regulator / MocR family aminotransferase); SFP29743.1 ((S)-3,5-dihydroxyphenylglycine transaminase); SFP50671.1 (Myo-inositol-1(or 4)-monophosphatase); SFP98264.1 (Transcriptional regulator, GntR family); SFQ09533.1 (Putative hydrolase); SFQ17665.1 (DNA-binding transcriptional regulator, MocR family, contains an aminot); SFQ15767.1 (Shikimate dehydrogenase); SFQ26013.1 (Para-aminobenzoate synthetase component 2); SFQ39261.1 (3-deoxy-D-arabinoheptulosonate-7-phosphate synthase) -> Mixed, incl. Phenylalanine, tyrosine and tryptophan biosynthesis, and Histidine biosynthetic process
SFN32741.1 (Prephenate dehydrogenase); SFN11340.1 (Phosphoesterase RecJ domain-containing protein); SFN15256.1 (Transcriptional regulator, GntR family); trpD (Anthranilate phosphoribosyltransferase); SFN19755.1 (3-deoxy-D-arabinoheptulosonate-7-phosphate synthase); hisG (ATP phosphoribosyltransferase); aroC (Chorismate synthase); aroK (Shikimate kinase); aroB (3-dehydroquinate synthase); aroQ (3-dehydroquinate dehydratase); SFN23163.1 (Chorismate mutase); hisD (Histidinol dehydrogenase); hisC (Histidinol phosphate aminotransferase apoenzyme); hisB (Imidazoleglycerol-phosphate dehydratase); hisH (Imidazole glycerol phosphate synthase subunit hisH); hisA (1-(5-phosphoribosyl)-5-[(5- phosphoribosylamino)methylideneamino] imid); hisF (Cyclase); trpC (Indole-3-glycerol phosphate synthase); trpB (Tryptophan synthase, beta chain); trpA (Tryptophan synthase, alpha chain); SFN26508.1 (Chorismate mutase); SFN26537.1 (Prephenate dehydrogenase); SFN46262.1 (Myo-inositol-1(or 4)-monophosphatase); SFN91962.1 (3'(2'),5'-bisphosphate nucleotidase); hisD-2 (Sulfopropanediol 3-dehydrogenase); SFO30267.1 (Protein N-acetyltransferase, RimJ/RimL family); SFO45133.1 (Salicylate synthase); SFO47565.1 (Anthranilate synthase, component I); SFO55415.1 (Para-aminobenzoate synthetase component 1); SFO59872.1 (Histidinol-phosphate/aromatic aminotransferase or cobyric acid decarbo); aroA (3-phosphoshikimate 1-carboxyvinyltransferase); SFO66963.1 (Histidinol-phosphate phosphatase); SFO76591.1 (GntR family transcriptional regulator / MocR family aminotransferase); SFO91263.1 (Predicted arabinose efflux permease, MFS family); SFO91294.1 (Transcriptional regulator, GntR family); SFP09158.1 (Prephenate dehydratase); SFP10795.1 (phosphoribosyl-AMP cyclohydrolase); pat (Histidinol-phosphate aminotransferase); SFP23755.1 (Hypothetical protein); SFP23786.1 (GntR family transcriptional regulator / MocR family aminotransferase); SFP29743.1 ((S)-3,5-dihydroxyphenylglycine transaminase); SFP50671.1 (Myo-inositol-1(or 4)-monophosphatase); SFP98264.1 (Transcriptional regulator, GntR family); SFQ09533.1 (Putative hydrolase); SFQ17665.1 (DNA-binding transcriptional regulator, MocR family, contains an aminot); SFQ15767.1 (Shikimate dehydrogenase); SFQ26013.1 (Para-aminobenzoate synthetase component 2); SFQ39261.1 (3-deoxy-D-arabinoheptulosonate-7-phosphate synthase) -> Aromatic amino acid family biosynthetic process, and Histidine biosynthetic process
SFN32741.1 (Prephenate dehydrogenase); SFN11340.1 (Phosphoesterase RecJ domain-containing protein); trpD (Anthranilate phosphoribosyltransferase); SFN19755.1 (3-deoxy-D-arabinoheptulosonate-7-phosphate synthase); hisG (ATP phosphoribosyltransferase); aroC (Chorismate synthase); aroK (Shikimate kinase); aroB (3-dehydroquinate synthase); aroQ (3-dehydroquinate dehydratase); SFN23163.1 (Chorismate mutase); hisD (Histidinol dehydrogenase); hisC (Histidinol phosphate aminotransferase apoenzyme); hisB (Imidazoleglycerol-phosphate dehydratase); hisH (Imidazole glycerol phosphate synthase subunit hisH); hisA (1-(5-phosphoribosyl)-5-[(5- phosphoribosylamino)methylideneamino] imid); hisF (Cyclase); trpC (Indole-3-glycerol phosphate synthase); trpB (Tryptophan synthase, beta chain); trpA (Tryptophan synthase, alpha chain); SFN26508.1 (Chorismate mutase); SFN26537.1 (Prephenate dehydrogenase); SFN46262.1 (Myo-inositol-1(or 4)-monophosphatase); SFN91962.1 (3'(2'),5'-bisphosphate nucleotidase); hisD-2 (Sulfopropanediol 3-dehydrogenase); SFO45133.1 (Salicylate synthase); SFO47565.1 (Anthranilate synthase, component I); SFO55415.1 (Para-aminobenzoate synthetase component 1); SFO59872.1 (Histidinol-phosphate/aromatic aminotransferase or cobyric acid decarbo); aroA (3-phosphoshikimate 1-carboxyvinyltransferase); SFO66963.1 (Histidinol-phosphate phosphatase); SFP09158.1 (Prephenate dehydratase); SFP10795.1 (phosphoribosyl-AMP cyclohydrolase); pat (Histidinol-phosphate aminotransferase); SFP50671.1 (Myo-inositol-1(or 4)-monophosphatase); SFQ09533.1 (Putative hydrolase); SFQ15767.1 (Shikimate dehydrogenase); SFQ26013.1 (Para-aminobenzoate synthetase component 2); SFQ39261.1 (3-deoxy-D-arabinoheptulosonate-7-phosphate synthase) -> Aromatic amino acid family biosynthetic process, and Histidine biosynthetic process
SFN32741.1 (Prephenate dehydrogenase); trpD (Anthranilate phosphoribosyltransferase); SFN19755.1 (3-deoxy-D-arabinoheptulosonate-7-phosphate synthase); aroC (Chorismate synthase); aroK (Shikimate kinase); aroB (3-dehydroquinate synthase); aroQ (3-dehydroquinate dehydratase); SFN23163.1 (Chorismate mutase); trpC (Indole-3-glycerol phosphate synthase); trpB (Tryptophan synthase, beta chain); trpA (Tryptophan synthase, alpha chain); SFO45133.1 (Salicylate synthase); SFO47565.1 (Anthranilate synthase, component I); SFO55415.1 (Para-aminobenzoate synthetase component 1); aroA (3-phosphoshikimate 1-carboxyvinyltransferase); SFP09158.1 (Prephenate dehydratase); SFQ15767.1 (Shikimate dehydrogenase); SFQ26013.1 (Para-aminobenzoate synthetase component 2); SFQ39261.1 (3-deoxy-D-arabinoheptulosonate-7-phosphate synthase) -> Aromatic amino acid family biosynthetic process, and 4-amino-4-deoxychorismate synthase activity
SFN32741.1 (Prephenate dehydrogenase); SFN19755.1 (3-deoxy-D-arabinoheptulosonate-7-phosphate synthase); aroC (Chorismate synthase); aroK (Shikimate kinase); aroB (3-dehydroquinate synthase); aroQ (3-dehydroquinate dehydratase); SFN23163.1 (Chorismate mutase); aroA (3-phosphoshikimate 1-carboxyvinyltransferase); SFP09158.1 (Prephenate dehydratase); SFQ15767.1 (Shikimate dehydrogenase); SFQ39261.1 (3-deoxy-D-arabinoheptulosonate-7-phosphate synthase) -> Chorismate metabolic process, and Aromatic amino acid family biosynthetic process, prephenate pathway
aroC (Chorismate synthase); aroK (Shikimate kinase); aroB (3-dehydroquinate synthase); aroA (3-phosphoshikimate 1-carboxyvinyltransferase); SFQ15767.1 (Shikimate dehydrogenase) -> Chorismate biosynthetic process
trpD (Anthranilate phosphoribosyltransferase); trpC (Indole-3-glycerol phosphate synthase); trpB (Tryptophan synthase, beta chain); trpA (Tryptophan synthase, alpha chain); SFO45133.1 (Salicylate synthase); SFO47565.1 (Anthranilate synthase, component I); SFO55415.1 (Para-aminobenzoate synthetase component 1); SFQ26013.1 (Para-aminobenzoate synthetase component 2) -> Tryptophan biosynthesis, and Anthranilate synthase component I-like
SFN11340.1 (Phosphoesterase RecJ domain-containing protein); hisG (ATP phosphoribosyltransferase); hisD (Histidinol dehydrogenase); hisC (Histidinol phosphate aminotransferase apoenzyme); hisB (Imidazoleglycerol-phosphate dehydratase); hisH (Imidazole glycerol phosphate synthase subunit hisH); hisA (1-(5-phosphoribosyl)-5-[(5- phosphoribosylamino)methylideneamino] imid); hisF (Cyclase); SFN46262.1 (Myo-inositol-1(or 4)-monophosphatase); SFN91962.1 (3'(2'),5'-bisphosphate nucleotidase); hisD-2 (Sulfopropanediol 3-dehydrogenase); SFO59872.1 (Histidinol-phosphate/aromatic aminotransferase or cobyric acid decarbo); SFO66963.1 (Histidinol-phosphate phosphatase); SFP10795.1 (phosphoribosyl-AMP cyclohydrolase); pat (Histidinol-phosphate aminotransferase); SFP50671.1 (Myo-inositol-1(or 4)-monophosphatase); SFQ09533.1 (Putative hydrolase) -> Histidine biosynthetic process, and Inositol monophosphatase, conserved site
